FAS
Organism: Ovis aries

Ligands in cell-cell communication lists:
FASLG: listed by ConnectomeDB2025; inferred from the human pair; PMID 12887920, 9126929, 9228058
TNFSF13: listed by ConnectomeDB2025; inferred from the human pair; PMID 10706119